Staphylococcus haemolyticus JCSC1435
====================================

Carbohydrate-active enzymes of this genome, by CAZy family (locus or protein name [GenBank protein]).
Taxonomy ID: 279808
Lineage: cellular organisms; Bacteria; Bacillati; Bacillota; Bacilli; Caryophanales; Staphylococcaceae; Staphylococcus; Staphylococcus haemolyticus
Glycoside Hydrolases (GH) in 17 proteins; GlycosylTransferases (GT) in 22 proteins; Carbohydrate Esterases (CE) in 1 proteins; Carbohydrate-Binding Modules (CBM) in 2 proteins

GH1 (1): SH0848 (LacG) [BAE04157.1]
GH2 (1): SH2645 [BAE05954.1]
GH3 (1): SH2654 [BAE05963.1]
GH13 (3): SH0072 (MalL) [BAE03381.1]; SH1408 (MalA) [BAE04717.1]; SH2537 [BAE05846.1]
GH25 (1): SH2629 [BAE05938.1]
GH32 (1): SH0991 (ScrB) [BAE04300.1]
GH73 (5): SH0359 [BAE03668.1]; SH0750 [BAE04059.1]; SH1150 (GaD) [BAE04459.1]; SH1911 (AtL) [BAE05220.1]; SH2336 [BAE05645.1]
GH170 (2): SH0743 [BAE04052.1]; SH0192 [BAE03501.1]
GHnc (2): SH1756 [BAE05065.1]; SH0939 (fragment) [BAE04248.1]
GT2 (5): SH0140 [BAE03449.1]; SH0489 [BAE03798.1]; SH2190 [BAE05499.1]; SH2250 (TagF) [BAE05559.1]; SH2256 (TagX) [BAE05565.1]
GT4 (7): SH0041 [BAE03350.1]; SH0332 [BAE03641.1]; SH0397 (CapJ) [BAE03706.1]; SH0398 (CapK) [BAE03707.1]; SH0692 [BAE04001.1]; SH1454 [BAE04763.1]; SH2251 (fragment) [BAE05560.1]
GT8 (2): SH0333 [BAE03642.1]; SH0042 [BAE03351.1]
GT26 (1): SH2260 (TagA) [BAE05569.1]
GT28 (2): SH1488 (MurG) [BAE04797.1]; SH1942 [BAE05251.1]
GT51 (3): SH1086 (SgtB) [BAE04395.1]; SH1191 (SgtA) [BAE04500.1]; SH1462 (PbP2) [BAE04771.1]
GT119 (2): SH1839 [BAE05148.1]; SH0953 [BAE04262.1]
CE9 (1): SH0276 [BAE03585.1]
CBM50+CBM50 (1): SH2229 [BAE05538.1]
CBM50+CBM50+CBM50 (1): SH2547 [BAE05856.1]